L-tryptophan biosynthesis in Methylobacterium aquaticum

Class: Amino-acid biosynthesis. Proteins placed by automatic annotation (unreviewed entries).

Sub-pathway: L-tryptophan from chorismate
Step 1 of 5: anthranilate synthase (EC 4.1.3.27). Genes: trpE (Maq22A_c02325, A0A0C6FFY1), trpE (VP06_23675, A0A0J6UUC0)
  chorismate + L-glutamine = anthranilate + pyruvate + L-glutamate + H(+) [RHEA:21732]
Step 2 of 5: anthranilate phosphoribosyltransferase (EC 2.4.2.18). Genes: trpD (Maq22A_c20120, A0A0C6FV94), trpD (VP06_23860, A0A0J6S7V3)
  N-(5-phospho-beta-D-ribosyl)anthranilate + diphosphate = 5-phospho-alpha-D-ribose 1-diphosphate + anthranilate [RHEA:11768]
Step 3 of 5: phosphoribosylanthranilate isomerase (EC 5.3.1.24). Genes: trpF (Maq22A_c05505, A0A0C6FHC2), trpF (VP06_28470, A0A0J6UQ21)
  N-(5-phospho-beta-D-ribosyl)anthranilate = 1-(2-carboxyphenylamino)-1-deoxy-D-ribulose 5-phosphate [RHEA:21540]
Step 4 of 5: indole-3-glycerol-phosphate synthase (EC 4.1.1.48). Genes: trpC (Maq22A_c20125, A0A0C6F345), trpC (VP06_23865, A0A0J6S8K0)
  1-(2-carboxyphenylamino)-1-deoxy-D-ribulose 5-phosphate + H(+) = (1S,2R)-1-C-(indol-3-yl)glycerol 3-phosphate + CO2 + H2O [RHEA:23476]
Step 5 of 5: tryptophan synthase (EC 4.2.1.20). Genes: trpA (Maq22A_c25005, A0A0C6F582), trpB (Maq22A_c05510, A0A0C6FPB2), trpB (VP06_28475, A0A0J6S3I0)
  (1S,2R)-1-C-(indol-3-yl)glycerol 3-phosphate + L-serine = D-glyceraldehyde 3-phosphate + L-tryptophan + H2O [RHEA:10532]
